L-proline degradation into L-glutamate in Shimia haliotis

Class: Amino-acid degradation. Proteins placed by automatic annotation (unreviewed entries).

Sub-pathway: L-glutamate from L-proline
Step 2 of 2: L-glutamate gamma-semialdehyde dehydrogenase (EC 1.2.1.88); proline dehydrogenase (EC 1.5.5.2). Genes: SAMN04488036_101209 (A0A1I4A9F1)
  L-glutamate 5-semialdehyde + NAD(+) + H2O = L-glutamate + NADH + 2 H(+) [RHEA:30235]
  L-proline + a quinone = (S)-1-pyrroline-5-carboxylate + a quinol + H(+) [RHEA:23784]
